Pathway: Nitrogen metabolism - Micromonas commoda
KEGG pathway mis00910
Organism: Micromonas commoda (Eukaryotes > Plants > Green algae > Mamiellophyceae)
The steps and any description are KEGG's general ones. This genome's genes are matched to them by orthology.
Class: Metabolism > Energy metabolism

## Assimilatory nitrate reduction, nitrate => ammonia (module M00531, complete in this genome)
1. Nitrate => Nitrite. Nitrite + NAD+ + H2O <=> Nitrate + NADH + H+ (R00794, EC 1.7.1.1, 1.7.1.2). Catalysed by nitrate reductase (NAD(P)H): nia (MICPUN_113975). Alternatively: Nitrite + NADP+ + H2O <=> Nitrate + NADPH + H+ (R00796, EC 1.7.1.2, 1.7.1.3). Catalysed by nitrate reductase (NAD(P)H): nia.
2. Nitrite => Ammonia. Ammonia + 2 H2O + 6 Oxidized ferredoxin <=> Nitrite + 6 Reduced ferredoxin + 6 H+ (R00790, EC 1.7.7.1). Catalysed by ferredoxin-nitrite reductase: nii (MICPUN_113259).

## Further reactions
  Ammonia => L-Glutamine. ATP + L-Glutamate + Ammonia <=> ADP + Orthophosphate + L-Glutamine (R00253, EC 6.3.1.2). Catalysed by glutamine synthetase: GLN1 (MICPUN_112708), GLN2 (MICPUN_113822), MICPUN_58286.
  L-Glutamine => L-Glutamate. 2 L-Glutamate + 2 Oxidized ferredoxin <=> L-Glutamine + 2-Oxoglutarate + 2 Reduced ferredoxin + 2 H+ (R00021, EC 1.4.7.1). Catalysed by glutamate synthase (ferredoxin): GLU (MICPUN_63658).
  L-Glutamine => L-Glutamate. 2 L-Glutamate + NAD+ <=> L-Glutamine + 2-Oxoglutarate + NADH + H+ (R00093, EC 1.4.1.14). Catalysed by glutamate synthase (NADH): GLT (MICPUN_105473).

## Other genes on the map
  MICPUN_104706: major facilitator superfamily [K02575]
  NTR2.3 (MICPUN_105997): major facilitator superfamily [K02575]
  MICPUN_113915: predicted protein [K02575]

## Modules complete in this genome
  Assimilatory nitrate reduction, nitrate => ammonia (M00531)
